Organism: Nitrospira moscoviensis. Proteins placed by automatic annotation (unreviewed entries).

Other members. Genes: efp (NITMOv2_2074, A0A0K2GC09)

Pathway: polypeptide chain elongation (protein biosynthesis) in Nitrospira moscoviensis.
